Protein modification > glycosylation > N-linked glycosylation > DPMS dolichol-phosphate-mannose synthase complex
Brassica rapa, MapMan bin assignment (PLAZA 5.0)

Identifier: 18.1.1.2
Parent bin: Protein modification > glycosylation > N-linked glycosylation
Child terms with annotated genes: Protein modification > glycosylation > N-linked glycosylation > DPMS dolichol-phosphate-mannose synthase complex > catalytic component DPMS1 (2); Protein modification > glycosylation > N-linked glycosylation > DPMS dolichol-phosphate-mannose synthase complex > membrane-anchor component DPMS2 (2); Protein modification > glycosylation > N-linked glycosylation > DPMS dolichol-phosphate-mannose synthase complex > membrane-anchor component DPMS3 (2)

Protein modification > glycosylation > N-linked glycosylation > DPMS dolichol-phosphate-mannose synthase complex > catalytic component DPMS1 (2):
- BraA06t24763Z
- BraA07t29300Z

Protein modification > glycosylation > N-linked glycosylation > DPMS dolichol-phosphate-mannose synthase complex > membrane-anchor component DPMS2 (2):
BraA02t06971Z, BraA07t31559Z

Protein modification > glycosylation > N-linked glycosylation > DPMS dolichol-phosphate-mannose synthase complex > membrane-anchor component DPMS3 (2):
BraA08t32537Z, BraA01t04392Z
